Organism: Segniliparus rugosus ATCC BAA-974. Proteins placed by automatic annotation (unreviewed entries).

Member: coproporphyrinogen III oxidase (coproporphyrin-forming) (EC 1.3.3.15). Genes: HMPREF9336_02497 (E5XSM5)
  coproporphyrinogen III + 3 O2 = coproporphyrin III + 3 H2O2 [RHEA:43436]
Member: coproporphyrin ferrochelatase (EC 4.99.1.9). Genes: cpfC (HMPREF9336_00016, E5XKJ7)
  Fe-coproporphyrin III + 2 H(+) = coproporphyrin III + Fe(2+) [RHEA:49572]

Pathway: protoheme biosynthesis (porphyrin-containing compound metabolism) in Segniliparus rugosus ATCC BAA-974.
